Pathway: Histidine metabolism - Shewanella xiamenensis
KEGG pathway sxm00340
Organism: Shewanella xiamenensis (Prokaryotes > Bacteria > other Gammaproteobacteria > Shewanella)
Projected from a reference pathway through KEGG orthologs, so not all of it need apply to this organism.
Class: Metabolism > Amino acid metabolism

Histidine biosynthesis, PRPP => histidine (module M00026, complete in this genome):
(1) 5-Phospho-alpha-D-ribose 1-diphosphate <=> 1-(5-Phospho-D-ribosyl)-ATP. 1-(5-Phospho-D-ribosyl)-ATP + Diphosphate <=> ATP + 5-Phospho-alpha-D-ribose 1-diphosphate (R01071, EC 2.4.2.17). Catalysed by ATP phosphoribosyltransferase: hisG (MKD32_09050).
(2) 1-(5-Phospho-D-ribosyl)-ATP => Phosphoribosyl-AMP. 1-(5-Phospho-D-ribosyl)-ATP + H2O <=> Phosphoribosyl-AMP + Diphosphate (R04035, EC 3.6.1.31). Catalysed by phosphoribosyl-AMP cyclohydrolase / phosphoribosyl-ATP pyrophosphohydrolase: hisIE (MKD32_09015).
(3) Phosphoribosyl-AMP => 5-(5-Phospho-D-ribosylaminoformimino)-1-(5-phosphoribosyl)-imidazole-4-carboxamide. Phosphoribosyl-AMP + H2O <=> 5-(5-Phospho-D-ribosylaminoformimino)-1-(5-phosphoribosyl)-imidazole-4-carboxamide (R04037, EC 3.5.4.19). Catalysed by phosphoribosyl-AMP cyclohydrolase / phosphoribosyl-ATP pyrophosphohydrolase: hisIE.
(4) 5-(5-Phospho-D-ribosylaminoformimino)-1-(5-phosphoribosyl)-imidazole-4-carboxamide <=> N-(5'-Phospho-D-1'-ribulosylformimino)-5-amino-1-(5''-phospho-D-ribosyl)-4-imidazolecarboxamide (R04640, EC 5.3.1.16). Catalysed by phosphoribosylformimino-5-aminoimidazole carboxamide ribotide isomerase: hisA (MKD32_09025).
(5) N-(5'-Phospho-D-1'-ribulosylformimino)-5-amino-1-(5''-phospho-D-ribosyl)-4-imidazolecarboxamide => D-erythro-1-(Imidazol-4-yl)glycerol 3-phosphate. N-(5'-Phospho-D-1'-ribulosylformimino)-5-amino-1-(5''-phospho-D-ribosyl)-4-imidazolecarboxamide + L-Glutamine <=> D-erythro-1-(Imidazol-4-yl)glycerol 3-phosphate + 1-(5'-Phosphoribosyl)-5-amino-4-imidazolecarboxamide + L-Glutamate (R04558, EC 4.3.2.10). Catalysed by imidazole glycerol-phosphate synthase subunit HisF: hisF (MKD32_09020); imidazole glycerol-phosphate synthase subunit HisH: hisH (MKD32_09030).
(6) D-erythro-1-(Imidazol-4-yl)glycerol 3-phosphate => 3-(Imidazol-4-yl)-2-oxopropyl phosphate. D-erythro-1-(Imidazol-4-yl)glycerol 3-phosphate <=> 3-(Imidazol-4-yl)-2-oxopropyl phosphate + H2O (R03457, EC 4.2.1.19). Catalysed by imidazoleglycerol-phosphate dehydratase / histidinol-phosphatase: hisB (MKD32_09035).
(7) 3-(Imidazol-4-yl)-2-oxopropyl phosphate <=> L-Histidinol phosphate. L-Histidinol phosphate + 2-Oxoglutarate <=> 3-(Imidazol-4-yl)-2-oxopropyl phosphate + L-Glutamate (R03243, EC 2.6.1.9). Catalysed by histidinol-phosphate aminotransferase: hisC (MKD32_09040).
(8) L-Histidinol phosphate => L-Histidinol. L-Histidinol phosphate + H2O <=> L-Histidinol + Orthophosphate (R03013, EC 3.1.3.15). Catalysed by imidazoleglycerol-phosphate dehydratase / histidinol-phosphatase: hisB.
(9) L-Histidinol => L-Histidinal. L-Histidinol + NAD+ <=> L-Histidinal + NADH + H+ (R03012, EC 1.1.1.23). Catalysed by histidinol dehydrogenase: hisD (MKD32_09045).
(10) L-Histidinal => L-Histidine. L-Histidinal + H2O + NAD+ <=> L-Histidine + NADH + H+ (R01163, EC 1.1.1.23). Catalysed by histidinol dehydrogenase: hisD.

Histidine degradation, histidine => N-formiminoglutamate => glutamate (module M00045, complete in this genome):
(1) L-Histidine => Urocanate. L-Histidine <=> Urocanate + Ammonia (R01168, EC 4.3.1.3). Catalysed by histidine ammonia-lyase: hutH (MKD32_00535), MKD32_01895, MKD32_07525.
(2) Urocanate => 4-Imidazolone-5-propanoate. 4-Imidazolone-5-propanoate <=> Urocanate + H2O (R02914, EC 4.2.1.49). Catalysed by urocanate hydratase: MKD32_00530.
(3) 4-Imidazolone-5-propanoate => N-Formimino-L-glutamate. 4-Imidazolone-5-propanoate + H2O <=> N-Formimino-L-glutamate (R02288, EC 3.5.2.7). Catalysed by imidazolonepropionase: hutI (MKD32_00520).
(4) N-Formimino-L-glutamate => N-Formyl-L-glutamate. Reaction R02286. No gene is listed for this step.
(5) N-Formyl-L-glutamate => L-Glutamate. Reaction R00525. No gene is listed for this step.
  Alternative to steps 4-5: N-Formimino-L-glutamate => L-Glutamate. N-Formimino-L-glutamate + H2O <=> L-Glutamate + Formamide (R02285, EC 3.5.3.8). Catalysed by formiminoglutamase: MKD32_02610.

Further reactions:
  Urocanate => Dihydrourocanate. Dihydrourocanate + Acceptor <=> Urocanate + Reduced acceptor (R10330, EC 1.3.99.33). Catalysed by urocanate reductase: urdA (MKD32_19840).

Compounds on the reference map, across all species:
L-Glutamate; 2-Oxoglutarate; L-Aspartate; 5-Phospho-alpha-D-ribose 1-diphosphate; L-Histidine; Carnosine; Histamine; N-Formimino-L-glutamate; Urocanate; L-Histidinol; N-Formyl-L-aspartate; N-Formyl-L-glutamate; L-Histidinol phosphate; N(pi)-Methyl-L-histidine; beta-Alanyl-N(pi)-methyl-L-histidine; 3-(Imidazol-4-yl)-2-oxopropyl phosphate; L-Histidinal; 1-(5-Phospho-D-ribosyl)-ATP; Phosphoribosyl-AMP; Imidazole-4-acetate; Imidazol-5-yl-pyruvate; N-Formimino-L-aspartate; 4-Imidazolone-5-propanoate; 1-(5-Phosphoribosyl)imidazole-4-acetate; D-erythro-1-(Imidazol-4-yl)glycerol 3-phosphate; 1-(5'-Phosphoribosyl)-5-amino-4-imidazolecarboxamide; 5-(5-Phospho-D-ribosylaminoformimino)-1-(5-phosphoribosyl)-imidazole-4-carboxamide; N-(5'-Phospho-D-1'-ribulosylformimino)-5-amino-1-(5''-phospho-D-ribosyl)-4-imidazolecarboxamide; N-Methylhistamine; Imidazole-4-acetaldehyde; (1-Ribosylimidazole)-4-acetate; 4-Imidazolone-5-acetate; 4-(beta-Acetylaminoethyl)imidazole; Hydantoin-5-propionate; Imidazole lactate; Ergothioneine; Thiourocanic acid; 4-Oxoglutaramate; Hercynine; Methylimidazole acetaldehyde; Methylimidazoleacetic acid; N-Carbamyl-L-glutamate; Isoglutamine; Formylisoglutamine; Dihydrourocanate; S-(Hercyn-2-yl)-L-cysteine S-oxide; gamma-L-Glutamyl-S-(hercyn-2-yl)-L-cysteine S-oxide

Modules complete in this genome:
  Histidine biosynthesis, PRPP => histidine (M00026)
  Histidine degradation, histidine => N-formiminoglutamate => glutamate (M00045)

Related pathways:
  Pentose phosphate pathway; Purine metabolism; Alanine, aspartate and glutamate metabolism
